Fc epsilon RI signaling pathway - Myotis daubentonii (Daubenton's bat)
KEGG pathway mdt04664
Organism: Myotis daubentonii (Daubenton's bat) (Eukaryotes > Animals > Mammals > Chiroptera)
The steps and any description are KEGG's general ones. This genome's genes are matched to them by orthology.
Class: Organismal Systems > Immune system

Interactions and regulation (reference wiring, genes placed by orthology)
- 132225700 [IGH] activates the complex of 132241110 [MS4A2] + FCER1A + FCER1G.
- INPP5D inhibits Phosphatidylinositol-3,4,5-trisphosphate.
- Phosphatidylinositol-3,4,5-trisphosphate binds PLCG1/PLCG2.
- PLCG1/PLCG2 activates D-myo-Inositol 1,4,5-trisphosphate.
- LYN activates 132241110 [MS4A2], FCER1G, BTK and SYK by phosphorylation.
- LYN inhibits FYN.
- BTK activates PLCG1/PLCG2 by phosphorylation.
- FYN activates GAB2 by phosphorylation.
- GAB2 activates PIK3CB group (PIK3CB, PIK3CA, PIK3CD, PIK3R3, PIK3R1, PIK3R2).
- PIK3CB group activates PDPK1 and RAC1 group (RAC1, RAC2, RAC3, 132217017 [RAC1]).
- PDPK1 activates AKT2 group (AKT2, AKT3, AKT1, 132234607 [AKT]).
- RAC1 group activates MAP2K4/MAP2K7 and MAP2K3/MAP2K6.
- MAP2K3/MAP2K6 activates MAPK11 group (MAPK11, MAPK12, MAPK13, MAPK14).
- MAP2K4/MAP2K7 activates MAPK8/MAPK10/MAPK9.
- SYK activates PLCG1/PLCG2, PIK3CB group, LCP2, VAV2/VAV3/VAV1 and LAT by phosphorylation.
- SYK activates GAB2.
- SYK binds FCER1G.
- LCP2 activates PLCG1/PLCG2 and VAV2/VAV3/VAV1.
- VAV2/VAV3/VAV1 activates RAC1 group.
- LAT activates GRB2.
- GRB2 activates SOS1/SOS2.
- SOS1/SOS2 activates HRAS/KRAS/NRAS.
- HRAS/KRAS/NRAS activates RAF1.
- RAF1 activates MAP2K1/MAP2K2.
- MAP2K1/MAP2K2 activates MAPK1/MAPK3 by phosphorylation.
- MAPK1/MAPK3 activates PLA2G4D group (PLA2G4D, PLA2G4A, PLA2G4F, PLA2G4E).
- PLA2G4D group activates Arachidonate.
- 132225700 [IGH] activates the complex of FCER1G + 132241110 [MS4A2] + FCER1A.

Genes
- ALOX5 (132214738): polyunsaturated fatty acid 5-lipoxygenase [K00461; EC 1.13.11.34]
- PIK3CB (132215517): phosphatidylinositol 4,5-bisphosphate 3-kinase catalytic subunit beta isoform isoform X1 [K00922; EC 2.7.1.153]
- PIK3CA (132230128): phosphatidylinositol 4,5-bisphosphate 3-kinase catalytic subunit alpha isoform isoform X1 [K00922; EC 2.7.1.153]
- PIK3CD (132231710): phosphatidylinositol 4,5-bisphosphate 3-kinase catalytic subunit delta isoform isoform X1 [K00922; EC 2.7.1.153]
- PLCG1 (132239948): 1-phosphatidylinositol 4,5-bisphosphate phosphodiesterase gamma-1 isoform X1 [K01116; EC 3.1.4.11]
- PIK3R3 (132231240): phosphatidylinositol 3-kinase regulatory subunit gamma isoform X1 [K02649]
- PIK3R1 (132233575): phosphatidylinositol 3-kinase regulatory subunit alpha isoform X1 [K02649]
- PIK3R2 (132234815): phosphatidylinositol 3-kinase regulatory subunit beta [K02649]
- PRKCA (132218608): protein kinase C alpha type isoform X1 [K02677; EC 2.7.11.13]
- HRAS (132241831): GTPase HRas isoform X1 [K02833]
- INPP5D (132238367): phosphatidylinositol 3,4,5-trisphosphate 5-phosphatase 1 [K03084; EC 3.1.3.86]
- SOS1 (132213451): son of sevenless homolog 1 isoform X1 [K03099]
- SOS2 (132234986): son of sevenless homolog 2 isoform X1 [K03099]
- TNF (132236583): tumor necrosis factor [K03156]
- GRB2 (132219091): growth factor receptor-bound protein 2 isoform X1 [K04364]
- RAF1 (132215436): RAF proto-oncogene serine/threonine-protein kinase isoform X1 [K04366; EC 2.7.11.1]
- MAP2K1 (132235370): dual specificity mitogen-activated protein kinase kinase 1 [K04368; EC 2.7.12.2]
- MAP2K2 (132235183): dual specificity mitogen-activated protein kinase kinase 2 isoform X1 [K04369; EC 2.7.12.2]
- MAPK1 (132222289): mitogen-activated protein kinase 1 [K04371; EC 2.7.11.24]
- MAPK3 (132232782): mitogen-activated protein kinase 3 [K04371; EC 2.7.11.24]
- 132217017: Ras-related C3 botulinum toxin substrate 1 [K04392]
- RAC1 (132236015): ras-related C3 botulinum toxin substrate 1 isoform X1 [K04392]
- MAP2K4 (132217995): dual specificity mitogen-activated protein kinase kinase 4 isoform X1 [K04430; EC 2.7.12.2]
- MAP2K7 (132234663): dual specificity mitogen-activated protein kinase kinase 7 isoform X1 [K04431; EC 2.7.12.2]
- MAP2K3 (132217892): dual specificity mitogen-activated protein kinase kinase 3 isoform X1 [K04432; EC 2.7.12.2]
- MAP2K6 (132219031): dual specificity mitogen-activated protein kinase kinase 6 isoform X1 [K04433; EC 2.7.12.2]
- MAPK8 (132214715): mitogen-activated protein kinase 8 isoform X1 [K04440; EC 2.7.11.24]
- MAPK10 (132216708): mitogen-activated protein kinase 10 isoform X1 [K04440; EC 2.7.11.24]
- MAPK9 (132234601): mitogen-activated protein kinase 9 isoform X1 [K04440; EC 2.7.11.24]
- MAPK11 (132226843): mitogen-activated protein kinase 11 isoform X1 [K04441; EC 2.7.11.24]
- MAPK12 (132226858): mitogen-activated protein kinase 12 isoform X1 [K04441; EC 2.7.11.24]
- MAPK13 (132237408): mitogen-activated protein kinase 13 [K04441; EC 2.7.11.24]
- MAPK14 (132237411): mitogen-activated protein kinase 14 isoform X1 [K04441; EC 2.7.11.24]
- AKT2 (132216889): RAC-beta serine/threonine-protein kinase [K04456; EC 2.7.11.1]
- AKT3 (132222407): RAC-gamma serine/threonine-protein kinase isoform X1 [K04456; EC 2.7.11.1]
- AKT1 (132228444): LOW QUALITY PROTEIN: RAC-alpha serine/threonine-protein kinase [K04456; EC 2.7.11.1]
- 132234607: RAC serine/threonine-protein kinase [K04456; EC 2.7.11.1]
- CSF2 (132234319): granulocyte-macrophage colony-stimulating factor [K05427]
- IL5 (132235629): interleukin-5 isoform X1 [K05428]
- IL4 (132236148): interleukin-4 [K05430]
- IL13 (132234320): interleukin 13 [K05435]
- FYN (132236985): tyrosine-protein kinase Fyn isoform X1 [K05703; EC 2.7.10.2]
- VAV2 (132212530): guanine nucleotide exchange factor VAV2 isoform X1 [K05730]
- VAV3 (132220881): guanine nucleotide exchange factor VAV3 isoform X1 [K05730]
- VAV1 (132235106): proto-oncogene vav [K05730]
- LYN (132220181): tyrosine-protein kinase Lyn isoform X1 [K05854; EC 2.7.10.2]
- SYK (132211786): tyrosine-protein kinase SYK isoform X1 [K05855; EC 2.7.10.2]
- PLCG2 (132217215): 1-phosphatidylinositol 4,5-bisphosphate phosphodiesterase gamma-2 isoform X1 [K05859; EC 3.1.4.11]
- PDPK1 (132232956): LOW QUALITY PROTEIN: 3-phosphoinositide-dependent protein kinase 1 [K06276; EC 2.7.11.1]
- 132225700: immunoglobulin heavy chain [K06856]
- LCP2 (132235951): lymphocyte cytosolic protein 2 isoform X1 [K07361]
- LAT (132232811): linker for activation of T-cells family member 1 [K07362]
- BTK (132223978): tyrosine-protein kinase BTK [K07370; EC 2.7.10.2]
- KRAS (132227384): GTPase KRas isoform X1 [K07827]
- NRAS (132221210): GTPase NRas [K07828]
- RAC2 (132227006): ras-related C3 botulinum toxin substrate 2 [K07860]
- RAC3 (132219231): ras-related C3 botulinum toxin substrate 3 [K07861]
- FCER1G (132220908): high affinity immunoglobulin epsilon receptor subunit gamma [K07983]
- FCER1A (132220493): high affinity immunoglobulin epsilon receptor subunit alpha [K08089]
- 132241110: high affinity immunoglobulin epsilon receptor subunit beta [K08090]
- GAB2 (132240747): GRB2-associated-binding protein 2 isoform X1 [K08091]
- PLA2G4D (132219953): cytosolic phospholipase A2 delta [K16342; EC 3.1.1.4]
- PLA2G4A (132220296): cytosolic phospholipase A2 isoform X1 [K16342; EC 3.1.1.4]
- PLA2G4F (132238642): cytosolic phospholipase A2 zeta isoform X1 [K16342; EC 3.1.1.4]
- PLA2G4E (132238656): cytosolic phospholipase A2 epsilon [K16342; EC 3.1.1.4]
- ALOX5AP (132228147): arachidonate 5-lipoxygenase-activating protein [K20735]
